Organism: Enterococcus hirae ATCC 9790. Proteins placed by automatic annotation (unreviewed entries).

Sub-pathway: CTP from cytidine
Step 1 of 3: uridine/cytidine kinase (EC 2.7.1.48). Genes: udk (EHR_03945, I6T955)
  cytidine + ATP = CMP + ADP + H(+) [RHEA:24674]
  uridine + ATP = UMP + ADP + H(+) [RHEA:16825]

Pathway: CTP biosynthesis via salvage pathway (pyrimidine metabolism) in Enterococcus hirae ATCC 9790.
